EMBL GEMs Enterococcus italicus DSM 15952: Starch and sucrose metabolism
Organism: Enterococcus italicus DSM 15952
3 reactions and 4 genes.
The model file names no subsystems; reactions are grouped by the subsystem or pathway that their identifiers have in BiGG, VMH, KEGG or MetaCyc, so a group may be only a fragment of its pathway.

1. Beta-glucoside kinase
   ATP + H2O + Cellobiose -> ADP + D-Glucose 6-phosphate + D-Glucose + H+  (cytosol)
   Genes: NE257_RS06085

2. Alpha glucosidase, EC 3.2.1.20
   H2O + Maltose -> 2 D-Glucose  (cytosol)
   Genes: WP_007207688.1 or WP_007207691.1

3. Maltose phosphorylase, EC 2.4.1.8
   Maltose + Phosphate -> D-Glucose + Beta D Glucose 1 phosphate  (cytosol)
   Genes: NE257_RS01290